Organism: Lutispora thermophila DSM 19022. Proteins placed by automatic annotation (unreviewed entries).

Member: acyl phosphate:glycerol-3-phosphate acyltransferase (EC 2.3.1.275). Genes: plsY (SAMN02745176_00884, A0A1M6CPS2)
  an acyl phosphate + sn-glycerol 3-phosphate = a 1-acyl-sn-glycero-3-phosphate + phosphate [RHEA:34075]
Member: phosphate acyltransferase (EC 2.3.1.274). Genes: plsX (SAMN02745176_02223, A0A1M6G4M7)
  a fatty acyl-[ACP] + phosphate = an acyl phosphate + holo-[ACP] [RHEA:42292]

Pathway: phospholipid metabolism (lipid metabolism) in Lutispora thermophila DSM 19022.
